Tetrahydrofolate biosynthesis in Spiroplasma chinense

Class: Cofactor biosynthesis. Proteins placed by automatic annotation (unreviewed entries).

Other members. Genes: dfrA (SCHIN_v1c08850, A0A5B9Y545)
